Pathway: Nitrogen metabolism - Frigoriglobus tundricola
KEGG pathway ftj00910
Organism: Frigoriglobus tundricola (Prokaryotes > Bacteria > Planctomycetota > Frigoriglobus)
Projected from a reference pathway through KEGG orthologs, so not all of it need apply to this organism.
Class: Metabolism > Energy metabolism

The biological process of the nitrogen cycle is a complex interplay among different microorganisms catalyzing different reactions, where nitrogen is found in various oxidation states ranging from +5 in nitrate to -3 in ammonia. The core nitrogen cycle involves four reduction pathways and two oxidation pathways. Nitrogen fixation is the process of reducing atmospheric molecular nitrogen to ammonia, a biologically useful reduced form incorporated into amino acids and other vital compounds. The ability of fixing atmospheric nitrogen by the nitrogenase enzyme complex is present in restricted prokaryotes (diazotrophs). The other reduction pathways are assimilatory nitrate reduction and dissimilatory nitrate reduction both for conversion to ammonia, and denitrification. Denitrification is a respiration in which nitrate or nitrite is reduced as a terminal electron acceptor under low oxygen or anoxic conditions, producing gaseous nitrogen compounds (N2, NO and N2O) to the atmosphere. The two oxidation pathways are nitrification and anaerobic ammonium oxidation (anammox). Nitrification is the oxidation of ammonia (NH3) with oxygen into nitrite followed by the oxidation of nitrite into nitrate. The first step is performed by ammonia-oxidizing microorganisms (e.g., Nitrosomonas and Nitrosococcus) and the second step by nitrite-oxidizing microorganisms (e.g., Nitrobacter). Anammox is a biochemical process of oxidizing ammonium (NH4+) into dinitrogen gas (N2) using nitrite as an electron acceptor. It occurs in the anammoxosome, a membrane bound compartment inside the cytoplasm, of anammox bacteria (e.g., Planctomycetes).

## Assimilatory nitrate reduction, nitrate => ammonia (module M00531, complete in this genome)
(1) Nitrate <=> Nitrite. Nitrite + Acceptor + H2O <=> Nitrate + Reduced acceptor (R00798, EC 1.7.99.-). Catalysed by assimilatory nitrate reductase catalytic subunit: FTUN_4969.
(2) Nitrite => Ammonia. Ammonia + 3 NAD+ + 2 H2O <=> Nitrite + 3 NADH + 3 H+ (R00787, EC 1.7.1.4). Catalysed by nitrite reductase [NAD(P)H] small subunit: FTUN_4968; nitrite reductase [NAD(P)H] large subunit: FTUN_4967, FTUN_4970. Alternatively: Ammonia + 3 NADP+ + 2 H2O <=> Nitrite + 3 NADPH + 3 H+ (R00789, EC 1.7.1.4). Catalysed by nitrite reductase [NAD(P)H] small subunit: FTUN_4968; nitrite reductase [NAD(P)H] large subunit: FTUN_4967, FTUN_4970.

## Further reactions
  Ammonia => L-Glutamine. ATP + L-Glutamate + Ammonia <=> ADP + Orthophosphate + L-Glutamine (R00253, EC 6.3.1.2). Catalysed by glutamine synthetase: FTUN_0141, FTUN_0174.
  L-Glutamine => L-Glutamate. 2 L-Glutamate + 2 Oxidized ferredoxin <=> L-Glutamine + 2-Oxoglutarate + 2 Reduced ferredoxin + 2 H+ (R00021, EC 1.4.7.1). Catalysed by glutamate synthase (ferredoxin): FTUN_8218.
  L-Glutamate <=> Ammonia. L-Glutamate + NAD+ + H2O <=> 2-Oxoglutarate + Ammonia + NADH + H+ (R00243, EC 1.4.1.3). Catalysed by glutamate dehydrogenase (NAD(P)+): FTUN_0581.
  L-Glutamate <=> Ammonia. L-Glutamate + NADP+ + H2O <=> 2-Oxoglutarate + Ammonia + NADPH + H+ (R00248, EC 1.4.1.3). Catalysed by glutamate dehydrogenase (NAD(P)+): FTUN_0581.
  CO2 => HCO3-. HCO3- + H+ <=> CO2 + H2O (R10092, EC 4.2.1.1). Catalysed by carbonic anhydrase: FTUN_3723, FTUN_3915, FTUN_3969, FTUN_4097, FTUN_7042.
  2-Nitropropane => Nitrite. Ethylnitronate + Oxygen + Reduced FMN <=> Acetaldehyde + Nitrite + FMN + H2O (R00025, EC 1.13.12.16). Catalysed by nitronate monooxygenase: FTUN_4864.
  Nitrile => Ammonia. Nitrile + 2 H2O <=> Carboxylate + Ammonia (R00540, EC 3.5.5.1). Catalysed by nitrilase: FTUN_1659.

## Other genes on the map
  FTUN_4971: Nitrate/nitrite transporter NarK/U 1 [K02575]

## Modules complete in this genome
  Assimilatory nitrate reduction, nitrate => ammonia (M00531)
